Organism: Cucumis sativus
Source: MapMan bin assignment (MapMan store resource 536)

Lactoyl-glutathione lyase (6):
csav3_1g010700, csav3_1g013530, csav3_2g002080, csav3_3g004980, csav3_3g005000, csav3_6g048970

Hydroxy-acyl-glutathione hydrolase (2):
csav3_4g002450, csav3_5g011130

Glutathione-independent glyoxalase (1):
csav3_4g000590

D-lactate dehydrogenase (1):
csav3_3g038380

MapMan bin: Cellular respiration > glycolysis > methylglyoxal degradation
Identifier: 2.1.2
Parent bin: Cellular respiration > glycolysis
Child terms with annotated genes: Cellular respiration > glycolysis > methylglyoxal degradation > lactoyl-glutathione lyase (GLX1) (6); Cellular respiration > glycolysis > methylglyoxal degradation > hydroxy-acyl-glutathione hydrolase (GLX2) (2); Cellular respiration > glycolysis > methylglyoxal degradation > glutathione-independent glyoxalase (GLY-III) (1); Cellular respiration > glycolysis > methylglyoxal degradation > D-lactate dehydrogenase (1)
